A KEGG organism pathway
Organism: Methanococcus maripaludis OS7 (Prokaryotes > Archaea > Methanobacteriota > Methanococcus)
Derived from the reference map by orthology, which does not show that the pathway is active here.

Reaction sequence 1
Step 1: Pyruvate => (S)-2-Acetolactate. (S)-2-Acetolactate + CO2 <=> 2 Pyruvate (R00226, EC 2.2.1.6). Catalysed by acetolactate synthase I/II/III large subunit: MMOS7_01730, ilvB (MMOS7_06960); acetolactate synthase I/III small subunit: ilvN (MMOS7_06970).
Step 2: (S)-2-Acetolactate <=> 3-Hydroxy-3-methyl-2-oxobutanoic acid (R05071, EC 1.1.1.86). Catalysed by ketol-acid reductoisomerase: ilvC (MMOS7_07000).
Step 3: 3-Hydroxy-3-methyl-2-oxobutanoic acid <=> (R)-2,3-Dihydroxy-3-methylbutanoate. (R)-2,3-Dihydroxy-3-methylbutanoate + NADP+ <=> 3-Hydroxy-3-methyl-2-oxobutanoic acid + NADPH + H+ (R04440, EC 1.1.1.86). Catalysed by ketol-acid reductoisomerase: ilvC.
- Alternative to steps 2-3: (S)-2-Acetolactate => (R)-2,3-Dihydroxy-3-methylbutanoate. (R)-2,3-Dihydroxy-3-methylbutanoate + NADP+ <=> (S)-2-Acetolactate + NADPH + H+ (R04439, EC 1.1.1.86). Catalysed by ketol-acid reductoisomerase: ilvC.
Step 4: (R)-2,3-Dihydroxy-3-methylbutanoate => 3-Methyl-2-oxobutanoic acid. (R)-2,3-Dihydroxy-3-methylbutanoate <=> 3-Methyl-2-oxobutanoic acid + H2O (R04441, EC 4.2.1.9). Catalysed by dihydroxy-acid dehydratase: ilvD (MMOS7_03520).
Step 5: 3-Methyl-2-oxobutanoic acid => L-Valine. L-Valine + 2-Oxoglutarate <=> 3-Methyl-2-oxobutanoic acid + L-Glutamate (R01214, EC 2.6.1.42). Catalysed by branched-chain amino acid aminotransferase: ilvE (MMOS7_01630).
Step 6: New starting compound: 2-Oxobutanoate => (S)-2-Aceto-2-hydroxybutanoate. Pyruvate + 2-Oxobutanoate <=> (S)-2-Aceto-2-hydroxybutanoate + CO2 (R08648, EC 2.2.1.6). Catalysed by acetolactate synthase I/II/III large subunit: MMOS7_01730, ilvB; acetolactate synthase I/III small subunit: ilvN.
Step 7: (S)-2-Aceto-2-hydroxybutanoate <=> (R)-3-Hydroxy-3-methyl-2-oxopentanoate (R05069, EC 1.1.1.86). Catalysed by ketol-acid reductoisomerase: ilvC.
Step 8: (R)-3-Hydroxy-3-methyl-2-oxopentanoate <=> (R)-2,3-Dihydroxy-3-methylpentanoate. (R)-2,3-Dihydroxy-3-methylpentanoate + NADP+ <=> (R)-3-Hydroxy-3-methyl-2-oxopentanoate + NADPH + H+ (R05068, EC 1.1.1.86). Catalysed by ketol-acid reductoisomerase: ilvC.
Step 9: (R)-2,3-Dihydroxy-3-methylpentanoate => (S)-3-Methyl-2-oxopentanoic acid. (R)-2,3-Dihydroxy-3-methylpentanoate <=> (S)-3-Methyl-2-oxopentanoic acid + H2O (R05070, EC 4.2.1.9). Catalysed by dihydroxy-acid dehydratase: ilvD.
Step 10: (S)-3-Methyl-2-oxopentanoic acid => L-Isoleucine. L-Isoleucine + 2-Oxoglutarate <=> (S)-3-Methyl-2-oxopentanoic acid + L-Glutamate (R02199, EC 2.6.1.42). Catalysed by branched-chain amino acid aminotransferase: ilvE.

Reaction sequence 2
Step 1: Pyruvate => (R)-2-Methylmalate. Acetyl-CoA + Pyruvate + H2O <=> (R)-2-Methylmalate + CoA (R07399, EC 2.3.3.21). Catalysed by (R)-citramalate synthase: cimA (MMOS7_11120).
Step 2: (R)-2-Methylmalate => 2-Methylmaleate. (R)-2-Methylmalate <=> 2-Methylmaleate + H2O (R03896, EC 4.2.1.35). Catalysed by 3-isopropylmalate/(R)-2-methylmalate dehydratase large subunit: leuC (MMOS7_12590); 3-isopropylmalate/(R)-2-methylmalate dehydratase small subunit: leuD (MMOS7_01670).
Step 3: 2-Methylmaleate => D-erythro-3-Methylmalate. 2-Methylmaleate + H2O <=> D-erythro-3-Methylmalate (R03898, EC 4.2.1.35). Catalysed by 3-isopropylmalate/(R)-2-methylmalate dehydratase large subunit: leuC; 3-isopropylmalate/(R)-2-methylmalate dehydratase small subunit: leuD.
Step 4: D-erythro-3-Methylmalate => 2-Oxobutanoate. 2-Oxobutanoate + CO2 + NADH + H+ <=> D-erythro-3-Methylmalate + NAD+ (R00994, EC 1.1.1.85). Catalysed by 3-isopropylmalate dehydrogenase: leuB (MMOS7_05810).

Reaction sequence 3
Step 1: 3-Methyl-2-oxobutanoic acid + Acetyl-CoA => alpha-Isopropylmalate. alpha-Isopropylmalate + CoA <=> Acetyl-CoA + 3-Methyl-2-oxobutanoic acid + H2O (R01213, EC 2.3.3.13). Catalysed by 2-isopropylmalate synthase: leuA (MMOS7_11720).
Step 2: alpha-Isopropylmalate <=> (2R,3S)-3-Isopropylmalate. alpha-Isopropylmalate <=> 2-Isopropylmaleate + H2O (R03968, EC 4.2.1.33). Catalysed by 3-isopropylmalate/(R)-2-methylmalate dehydratase large subunit: leuC; 3-isopropylmalate/(R)-2-methylmalate dehydratase small subunit: leuD. Then: (2R,3S)-3-Isopropylmalate <=> 2-Isopropylmaleate + H2O (R04001, EC 4.2.1.33). Catalysed by 3-isopropylmalate/(R)-2-methylmalate dehydratase large subunit: leuC; 3-isopropylmalate/(R)-2-methylmalate dehydratase small subunit: leuD.
Step 3: (2R,3S)-3-Isopropylmalate => 4-Methyl-2-oxopentanoate. (2R,3S)-3-Isopropylmalate + NAD+ <=> (2S)-2-Isopropyl-3-oxosuccinate + NADH + H+ (R04426, EC 1.1.1.85). Catalysed by 3-isopropylmalate dehydrogenase: leuB. Then: 4-Methyl-2-oxopentanoate + CO2 <=> (2S)-2-Isopropyl-3-oxosuccinate (R01652). Non-enzymatic.

Further reactions
- L-Leucine <=> 4-Methyl-2-oxopentanoate. L-Leucine + 2-Oxoglutarate <=> 4-Methyl-2-oxopentanoate + L-Glutamate (R01090, EC 2.6.1.42). Catalysed by branched-chain amino acid aminotransferase: ilvE.

Compounds on the reference map, across all species
Pyruvate; Acetyl-CoA; 2-Oxobutanoate; L-Leucine; 3-Methyl-2-oxobutanoic acid; L-Valine; L-Threonine; 4-Methyl-2-oxopentanoate; L-Isoleucine; (S)-3-Methyl-2-oxopentanoic acid; 2-Methylmaleate; alpha-Isopropylmalate; (R)-2-Methylmalate; 2-Isopropylmaleate; 3-Hydroxy-3-methyl-2-oxobutanoic acid; (2S)-2-Isopropyl-3-oxosuccinate; (R)-2,3-Dihydroxy-3-methylbutanoate; (2R,3S)-3-Isopropylmalate; (S)-2-Aceto-2-hydroxybutanoate; (R)-2,3-Dihydroxy-3-methylpentanoate; (S)-2-Acetolactate; D-erythro-3-Methylmalate; (R)-3-Hydroxy-3-methyl-2-oxopentanoate

Name of this pathway: Valine, leucine and isoleucine biosynthesis - Methanococcus maripaludis OS7
KEGG pathway mmao00290
Class: Metabolism > Amino acid metabolism

Modules complete in this genome
- Valine/isoleucine biosynthesis, pyruvate => valine / 2-oxobutanoate => isoleucine (M00019)
- Isoleucine biosynthesis, pyruvate => 2-oxobutanoate (M00535)
- Leucine biosynthesis, 2-oxoisovalerate => 2-oxoisocaproate (M00432)

Related pathways
- Glycine, serine and threonine metabolism; Valine, leucine and isoleucine degradation; Pyruvate metabolism
